A KEGG organism pathway
Organism: Lutimonas zeaxanthinifaciens (Prokaryotes > Bacteria > Bacteroidota > Lutimonas)
Derived from the reference map by orthology, which does not show that the pathway is active here.

## Reactions
- L-Selenocysteine => L-Alanine + Hydrogen selenide. L-Selenocysteine + Reduced acceptor <=> Hydrogen selenide + L-Alanine + Acceptor (R03599, EC 4.4.1.16). Catalysed by cysteine desulfurase / selenocysteine lyase: QZH61_14645.
- Selenate => Adenylyl selenate. ATP + Selenate <=> Diphosphate + Adenylyl selenate (R04929, EC 2.7.7.4). Catalysed by sulfate adenylyltransferase subunit 1: QZH61_06180; sulfate adenylyltransferase subunit 2: cysD (QZH61_06175).
- L-Selenocystathionine => Selenohomocysteine. L-Selenocystathionine + H2O <=> Selenohomocysteine + Ammonia + Pyruvate (R04941, EC 4.4.1.13). Catalysed by cysteine-S-conjugate beta-lyase: QZH61_00325, QZH61_09235.
- Selenohomocysteine => L-Selenomethionine. Selenohomocysteine + 5-Methyltetrahydropteroyltri-L-glutamate <=> L-Selenomethionine + Tetrahydropteroyltri-L-glutamate (R09365, EC 2.1.1.13). Catalysed by 5-methyltetrahydrofolate--homocysteine methyltransferase: metH (QZH61_14380), QZH61_14385.
- L-Selenomethionine => Methaneselenol. L-Selenomethionine + H2O <=> Methaneselenol + Ammonia + 2-Oxobutanoate (R04770, EC 4.4.1.11). Catalysed by methionine-gamma-lyase: QZH61_04350.
- L-Selenomethionine => Selenomethionyl-tRNA(Met). ATP + L-Selenomethionine + tRNA(Met) <=> AMP + Diphosphate + Selenomethionyl-tRNA(Met) (R04773, EC 6.1.1.10). Catalysed by methionyl-tRNA synthetase: metG (QZH61_14860).
- Selenite => Hydrogen selenide. Hydrogen selenide + 3 NADP+ + 3 H2O <=> Selenite + 3 NADPH + 5 H+ (R03596, EC 1.8.1.9). Catalysed by thioredoxin reductase (NADPH): trxB (QZH61_10015).
- Methylselenic acid => Methaneselenol. 2 NADPH + 2 H+ + Methylselenic acid <=> 2 NADP+ + 2 H2O + Methaneselenol (R09372, EC 1.8.1.9). Catalysed by thioredoxin reductase (NADPH): trxB.

This pathway is Selenocompound metabolism - Lutimonas zeaxanthinifaciens.
KEGG pathway luy00450
Class: Metabolism > Metabolism of other amino acids
